# One carbon pool by folate - Robbsia andropogonis
KEGG pathway rand00670
Organism: Robbsia andropogonis (Prokaryotes > Bacteria > Betaproteobacteria > Robbsia)
Genes are placed on KEGG's reference pathway by orthology. The organism may not use every step.
Only part of this genome's gene assignments is listed here.
Class: Metabolism > Metabolism of cofactors and vitamins

## C1-unit interconversion, prokaryotes (module M00140, partly present)
1) Tetrahydrofolate <=> 5,10-Methylenetetrahydrofolate. 5,10-Methylenetetrahydrofolate + Glycine + H2O <=> Tetrahydrofolate + L-Serine (R00945, EC 2.1.2.1). Catalysed by glycine hydroxymethyltransferase: glyA (ACQUFY_12375).
2) 5,10-Methylenetetrahydrofolate <=> 5,10-Methenyltetrahydrofolate. 5,10-Methylenetetrahydrofolate + NADP+ <=> 5,10-Methenyltetrahydrofolate + NADPH (R01220, EC 1.5.1.5). Catalysed by methylenetetrahydrofolate dehydrogenase (NADP+) / methenyltetrahydrofolate cyclohydrolase: folD (ACQUFY_09070).
3) 5,10-Methenyltetrahydrofolate <=> 10-Formyltetrahydrofolate. 5,10-Methenyltetrahydrofolate + H2O <=> 10-Formyltetrahydrofolate + H+ (R01655, EC 3.5.4.9). Catalysed by methylenetetrahydrofolate dehydrogenase (NADP+) / methenyltetrahydrofolate cyclohydrolase: folD.
4) 10-Formyltetrahydrofolate <=> Tetrahydrofolate. Reaction R00943.

## Methionine degradation (module M00035, partly present)
1) L-Methionine => S-Adenosyl-L-methionine. Orthophosphate + Diphosphate + S-Adenosyl-L-methionine <=> ATP + L-Methionine + H2O (R00177, EC 2.5.1.6). Catalysed by S-adenosylmethionine synthetase: metK (ACQUFY_01970).
2) S-Adenosyl-L-methionine => S-Adenosyl-L-homocysteine. Reaction R04858.
3) S-Adenosyl-L-homocysteine => L-Homocysteine. S-Adenosyl-L-homocysteine + H2O <=> Adenosine + L-Homocysteine (R00192, EC 3.13.2.1). Catalysed by adenosylhomocysteinase: ahcY (ACQUFY_01940).
4) L-Serine + L-Homocysteine => L-Cystathionine. Reaction R01290.

## Further reactions
5-Methyltetrahydrofolate <=> Tetrahydrofolate. 5-Methyltetrahydrofolate + L-Homocysteine <=> Tetrahydrofolate + L-Methionine (R00946, EC 2.1.1.13). Catalysed by 5-methyltetrahydrofolate--homocysteine methyltransferase: metH (ACQUFY_16625).
Tetrahydrofolate <=> 5,10-Methylenetetrahydrofolate. [Protein]-S8-aminomethyldihydrolipoyllysine + Tetrahydrofolate <=> Dihydrolipoylprotein + 5,10-Methylenetetrahydrofolate + Ammonia (R04125, EC 2.1.2.10). Catalysed by glycine cleavage system T protein (aminomethyltransferase): gcvT (ACQUFY_00315).
5,10-Methylenetetrahydrofolate <=> Dihydrofolate. dUMP + 5,10-Methylenetetrahydrofolate <=> Dihydrofolate + dTMP (R02101, EC 2.1.1.45). Catalysed by thymidylate synthase: ACQUFY_12990.
5,10-Methylenetetrahydrofolate => 5-Methyltetrahydrofolate. 5-Methyltetrahydrofolate + NAD+ <=> 5,10-Methylenetetrahydrofolate + NADH + H+ (R07168, EC 1.5.1.54). Catalysed by methylenetetrahydrofolate reductase (NADH): metF (ACQUFY_01930).
5,10-Methenyltetrahydrofolate => Folinic acid. Folinic acid <=> 5,10-Methenyltetrahydrofolate + H2O (R02300, EC 2.1.2.10). Catalysed by glycine cleavage system T protein (aminomethyltransferase): gcvT.
5,10-Methenyltetrahydrofolate => Tetrahydrofolate. 5'-Phosphoribosylglycinamide + 5,10-Methenyltetrahydrofolate + H2O <=> 5'-Phosphoribosyl-N-formylglycinamide + Tetrahydrofolate (R04326, EC 2.1.2.2). Catalysed by phosphoribosylglycinamide formyltransferase 1: purN (ACQUFY_13695).
10-Formyltetrahydrofolate => Tetrahydrofolate. 10-Formyltetrahydrofolate + H2O <=> Formate + Tetrahydrofolate (R00944, EC 3.5.1.10). Catalysed by formyltetrahydrofolate deformylase: purU (ACQUFY_15470).
10-Formyltetrahydrofolate <=> Tetrahydrofolate. 10-Formyltetrahydrofolate + 5'-Phosphoribosylglycinamide <=> Tetrahydrofolate + 5'-Phosphoribosyl-N-formylglycinamide (R04325, EC 2.1.2.2). Catalysed by phosphoribosylglycinamide formyltransferase 1: purN.
10-Formyltetrahydrofolate <=> Tetrahydrofolate. 10-Formyltetrahydrofolate + 1-(5'-Phosphoribosyl)-5-amino-4-imidazolecarboxamide <=> Tetrahydrofolate + 1-(5'-Phosphoribosyl)-5-formamido-4-imidazolecarboxamide (R04560, EC 2.1.2.3). Catalysed by phosphoribosylaminoimidazolecarboxamide formyltransferase / IMP cyclohydrolase: purH (ACQUFY_14920).

## Other genes on the map
gcvH (ACQUFY_00320): glycine cleavage system H protein [K02437]
